One subsystem of EMBL GEMs Pseudoalteromonas ruthenica CP76, a genome-scale metabolic model of Pseudoalteromonas ruthenica CP76: 7 reactions and 5 genes.
The model file names no subsystems; reactions are grouped by the subsystem or pathway that their identifiers have in BiGG, VMH, KEGG or MetaCyc, so a group may be only a fragment of its pathway.

1. Agmatine deaminase, EC 3.5.3.12
   Agmatine + H2O → H+ + Ammonium + N-Carbamoylputrescine  (cytosol)
   Genes: WP_026110944.1

2. N-carbamoylputrescine amidohydrolase
   2 H+ + 2 H2O + N-Carbamoylputrescine → Bicarbonate + Ammonium + Putrescine  (cytosol)
   Genes: WP_022943753.1

3. Allantoinase, EC 3.5.2.5
   Allantoin + H2O → Allantoate + H+  (cytosol)
   Genes: WP_022945869.1 or WP_026110977.1

4. Nitrate reductase (Menaquinol-8) (periplasm), EC 1.7.99.4
   Menaquinol 8 [cytosol] + Nitrate [periplasm] → Menaquinone 8 [cytosol] + H2O [periplasm] + Nitrite [periplasm]

5. Nitric oxide dioxygenase, EC 1.14.12.17
   NADH + 2 Nitric oxide + 2 O2 → H+ + NAD+ + 2 Nitrate  (cytosol)
   Genes: WP_022945159.1

6. Nitric oxide dioxygenase, EC 1.14.12.17
   NADPH + 2 Nitric oxide + 2 O2 → H+ + NADP+ + 2 Nitrate  (cytosol)
   Genes: WP_022945159.1

7. Ureidoglycolate hydrolase, EC 3.5.3.19
   2 H+ + H2O + (-)-Ureidoglycolate → CO2 + Glyoxylate + 2 Ammonium  (cytosol)

Genes: WP_026110944.1, WP_022945869.1, WP_026110977.1, WP_022943753.1, WP_022945159.1

Subsystem: Nitrogen metabolism